Organism: Eragrostis curvula
Source: MapMan bin assignment (PLAZA 5.0)

Genes assigned to this bin (3):
- EJB05_00061
- EJB05_31935
- EJB05_44538

MapMan bin: Secondary metabolism > terpenoids > mevalonate pathway > acetyl-CoA C-acyltransferase
Identifier: 9.1.1.1
Parent bin: Secondary metabolism > terpenoids > mevalonate pathway
